A KEGG organism pathway
Organism: Spiroplasma kunkelii (Prokaryotes > Bacteria > Mycoplasmatota > Spiroplasma)
Derived from the reference map by orthology, which does not show that the pathway is active here.
Only part of this genome's gene assignments is listed here.

[Reactions]
* L-Aspartate => L-Asparagine. ATP + L-Aspartate + Ammonia <=> AMP + Diphosphate + L-Asparagine (R00483, EC 6.3.1.1). Catalysed by aspartate--ammonia ligase: asnA (SKUN_001697).
* Glycine <=> L-Serine. 5,10-Methylenetetrahydrofolate + Glycine + H2O <=> Tetrahydrofolate + L-Serine (R00945, EC 2.1.2.1). Catalysed by glycine hydroxymethyltransferase: glyA (SKUN_00101).

This pathway is Cyanoamino acid metabolism - Spiroplasma kunkelii.
KEGG pathway skn00460
Class: Metabolism > Metabolism of other amino acids
